Sulfur metabolism - Selenomonas timonae
KEGG pathway stim00920
Organism: Selenomonas timonae (Prokaryotes > Bacteria > other Bacillota > Selenomonas)
The steps and any description are KEGG's general ones. This genome's genes are matched to them by orthology.
Only part of this genome's gene assignments is listed here.
Class: Metabolism > Energy metabolism

Sulfur is an essential element for life and the metabolism of organic sulfur compounds plays an important role in the global sulfur cycle. Sulfur occurs in various oxidation states ranging from +6 in sulfate to -2 in sulfide (H2S). Sulfate reduction can occur in both an energy consuming assimilatory pathway and an energy producing dissimilatory pathway. The assimilatory pathway, which is found in a wide range of organisms, produces reduced sulfur compounds for the biosynthesis of S-containing amino acids and does not lead to direct excretion of sulfide. In the dissimilatory pathway, which is restricted to obligatory anaerobic bacterial and archaeal lineages, sulfate (or sulfur) is the terminal electron acceptor of the respiratory chain producing large quantities of inorganic sulfide. Both pathways start from the activation of sulfate by reaction with ATP to form adenylyl sulfate (APS). In the assimilatory pathway APS is converted to 3'-phosphoadenylyl sulfate (PAPS) and then reduced to sulfite, and sulfite is further reduced to sulfide by the assimilatory sulfite reductase. In the dissimilatory pathway APS is directly reduced to sulfite, and sulfite is further reduced to sulfide by the dissimilatory sulfite reductase. The capacity for oxidation of sulfur is quite widespread among bacteria and archaea, comprising phototrophs and chemolithoautotrophs. The SOX (sulfur-oxidation) system is a well-known sulfur oxidation pathway and is found in both photosynthetic and non-photosynthetic sulfur-oxidizing bacteria. Green sulfur bacteria and purple sulfur bacteria carry out anoxygenic photosynthesis with reduced sulfur compounds such as sulfide and elemental sulfur, as well as thiosulfate (in some species with the SOX system), as the electron donor for photoautotrophic growth. In some chemolithoautotrophic sulfur oxidizers (such as Thiobacillus denitrificans), it has been suggested that dissimilatory sulfur reduction enzymes operate in the reverse direction, forming a sulfur oxidation pathway from sulfite to APS and then to sulfate.

## Cysteine biosynthesis, serine => cysteine (module M00021, complete in this genome)
1) L-Serine => O-Acetyl-L-serine. L-Serine + Acetyl-CoA <=> O-Acetyl-L-serine + CoA (R00586, EC 2.3.1.30). Catalysed by serine O-acetyltransferase: cysE (H1B31_06880).
2) O-Acetyl-L-serine + Hydrogen sulfide => L-Cysteine. O-Acetyl-L-serine + Hydrogen sulfide <=> L-Cysteine + Acetate (R00897, EC 2.5.1.47). Catalysed by cysteine synthase: cysK (H1B31_01185).

## Further reactions
L-Homoserine => O-Succinyl-L-homoserine. Succinyl-CoA + L-Homoserine <=> CoA + O-Succinyl-L-homoserine (R01777, EC 2.3.1.46). Catalysed by homoserine O-succinyltransferase/O-acetyltransferase: metA (H1B31_04620).

## Modules complete in this genome
Cysteine biosynthesis, serine => cysteine (M00021)
